One subsystem of 1756987.3 (emmamglass/ProbioticsAndWomensHealth), a genome-scale metabolic model of Peptoniphilus vaginalis: 6 reactions and 9 genes.
The model file names no subsystems; reactions are grouped by the subsystem or pathway that their identifiers have in BiGG, VMH, KEGG or MetaCyc, so a group may be only a fragment of its pathway.
Gene identifiers with a prefix, such as mpg:Theba_2702, appear to be sequence matches in KEGG and can belong to other species.

1. Phosphatidylglycerol:Membrane-Derived-Oligosaccharide-D-Glucose Glycerophosphotransferase, EC 2.7.8.20
   Diglucosyl-diacylglycerol + Phosphatidylglycerol <=> Glycerophosphoglycoglycerolipid + 1,2-Diacyl-sn-glycerol  (cytosol)
   Genes: mpg:Theba_2702

2. ATP:1,2-diacylglycerol 3-phosphotransferase, EC 2.7.1.107
   1,2-Diacyl-sn-glycerol + ATP <=> 1,2-diacyl-sn-glycerol 3-phosphate + ADP + H+  (cytosol)
   Genes: phar:NCTC13077_00249 or ped:ING2D1G_1292 or phar:NCTC13077_00955 or apr:Apre_0330

3. Monoacylglycerol Acylhydrolase, EC 3.1.1.23, 3.1.1.79
   Glyceride + H2O <=> Carboxylic acid + H+ + Glycerol  (cytosol)
   Genes: thb:N186_08475

4. Glycerol:Nad+ 2-Oxidoreductase, EC 1.1.1.6
   Glycerol + NAD <=> Glycerone + NADH + H+  (cytosol)
   Genes: piv:NCTC13079_01527

5. ATP:glycerol 3-phosphotransferase, EC 2.7.1.30
   ATP + Glycerol <=> ADP + H+ + Glycerol-3-phosphate  (cytosol)
   Genes: phar:NCTC13077_00011

6. D-Glyceraldehyde:Nad+ Oxidoreductase, EC 1.2.1.3
   H2O + NAD + D-Glyceraldehyde => Glycerate + NADH + 2 H+  (cytosol)
   Genes: phar:NCTC13077_00186

Subsystem: Glycerolipid metabolism